One subsystem of EMBL GEMs Lewinella agarilytica DSM 24740, a genome-scale metabolic model of Lewinella agarilytica DSM 24740: 6 reactions and 3 genes.
The model file names no subsystems; reactions are grouped by the subsystem or pathway that their identifiers have in BiGG, VMH, KEGG or MetaCyc, so a group may be only a fragment of its pathway.

1. Alpha-glucuronidase, de-branching xylan
   H2O + Xylan (4 backbone units, 1 glcur side chain) <=> D-Glucuronate + Xylotetraose  (cytosol)
   Genes: WP_090166991.1

2. Exo-xylosidase
   3 H2O + Xylotetraose <=> 4 D-Xylose  (cytosol)
   Genes: WP_090170564.1

3. Exo-xylosidase
   2 H2O + Xylotriose <=> 3 D-Xylose  (cytosol)
   Genes: WP_090170564.1

4. Exo-xylosidase
   H2O + Xylobiose <=> 2 D-Xylose  (cytosol)
   Genes: WP_090170564.1

5. Xylanase (endo-acting) (extracellular)
   H2O + Xylan (12 backbone units, 3 glcur side chain) => Xylan (4 backbone units, 1 glcur side chain) + Xylan (8 backbone units, 2 glcur side chain)  (extracellular space)
   Genes: WP_090167065.1

6. Xylanase (endo-acting) (extracellular)
   H2O + Xylan (8 backbone units, 2 glcur side chain) => 2 Xylan (4 backbone units, 1 glcur side chain)  (extracellular space)
   Genes: WP_090167065.1

Subsystem: Xylan Metabolism